Organism: Bacteroides eggerthii 1_2_48FAA
Category: Metabolic
Propagated by homology from PW000787

## Description
Aspartate is synthesized from and broken down to oxaloacetate, a TCA cycle intermediate, via a reversible transamination reaction with glutamate. This reaction is catalyzed by the aminotransferase AspC or TyrB. Aspartate is a component of proteins and is involved in many biosyntheses pathways like NAD biosynthesis and beta-alanine metabolism. Aspartate can also be synthesized from fumaric acid through an aspartate ammonia lyase. Aspartate also participates in the synthesis of L-asparagine through two different methods, either through aspartate ammonia ligase or asparagine synthetase B. Aspartate is also a precursor of fumaric acid. Again it has two possible ways of synthesizing it. First set of reactions follows an adenylo succinate synthetase that yields adenylsuccinic acid and then adenylosuccinate lyase in turns leads to fumaric acid. The second way is through argininosuccinate synthase that yields argininosuccinic acid and then argininosuccinate lyase in turns leads to fumaric acid.

## Proteins
L-aspartate oxidase; Aspartate ammonia-lyase; Adenylosuccinate synthetase; Argininosuccinate synthase; Argininosuccinate lyase; Aspartate carbamoyltransferase regulatory chain; Aminotransferase; Aspartate--ammonia ligase; Adenylosuccinate lyase

## Genes in the diagram
HMPREF1016_02925, HMPREF1016_00937, HMPREF1016_02776, purA, HMPREF1016_03425, argH, pyrI, pyrB, HMPREF1016_02904, asnA, HMPREF1016_01954

## Compounds and other labels in the diagram
Adenosine monophosphate; Adenosine triphosphate; Adenylsuccinic acid; Ammonia; Argininosuccinic acid; Citrulline; Fumaric acid; Guanosine diphosphate; Guanosine triphosphate; Hydrogen peroxide; Inosinic acid; L-Arginine; L-Asparagine; L-Aspartic acid; L-Glutamic acid; L-Glutamine; N-carbamoyl-L-aspartate; NAD; Oxalacetic acid; Oxoglutaric acid; Oxygen; Phosphate; Pyrophosphate; Water

## Reactions among these elements
1. Adenosine triphosphate + Citrulline + L-Aspartic acid => Adenosine monophosphate + Pyrophosphate + Argininosuccinic acid; enzyme: Argininosuccinate synthase, argininosuccinate synthase
2. 2 Argininosuccinic acid => Fumaric acid + L-Arginine; enzyme: Argininosuccinate lyase, argininosuccinate lyase
3. Adenylsuccinic acid <=> Fumaric acid + Adenosine monophosphate; enzyme: Adenylosuccinate lyase, adenylosuccinate lyase
4. L-Aspartic acid + Water + Oxygen => Oxalacetic acid + Ammonia + Hydrogen peroxide; enzyme: L-aspartate oxidase
5. L-Aspartic acid => Fumaric acid + Ammonia; enzyme: aspartate ammonia-lyase
6. L-Aspartic acid => N-carbamoyl-L-aspartate; enzyme: aspartate carbamoyltransferase

Pathway: Aspartate Metabolism (PW392859)